N(7)-methylguanine-tRNA biosynthesis in Corynebacterium anserum

Class: tRNA modification. Proteins placed by automatic annotation (unreviewed entries).

Member: tRNA (guanine(46)-N(7))-methyltransferase (EC 2.1.1.33). Genes: trmB (GP473_00680, A0A7G7YLP0)
  guanosine(46) in tRNA + S-adenosyl-L-methionine = N(7)-methylguanosine(46) in tRNA + S-adenosyl-L-homocysteine [RHEA:42708]
